Dimethylallyl diphosphate biosynthesis in Helcobacillus massiliensis

Class: Isoprenoid biosynthesis. Proteins placed by automatic annotation (unreviewed entries).

Sub-pathway: dimethylallyl diphosphate from (2E)-4-hydroxy-3-methylbutenyl diphosphate
Step 1 of 1: 4-hydroxy-3-methylbut-2-enyl diphosphate reductase (EC 1.17.7.4). Genes: ispH (FHX50_001144, A0A839QY27)
  isopentenyl diphosphate + 2 oxidized [2Fe-2S]-[ferredoxin] + H2O = (2E)-4-hydroxy-3-methylbut-2-enyl diphosphate + 2 reduced [2Fe-2S]-[ferredoxin] + 2 H(+) [RHEA:24488]
  dimethylallyl diphosphate + 2 oxidized [2Fe-2S]-[ferredoxin] + H2O = (2E)-4-hydroxy-3-methylbut-2-enyl diphosphate + 2 reduced [2Fe-2S]-[ferredoxin] + 2 H(+) [RHEA:24825]
